Isopentenyl diphosphate biosynthesis via DXP pathway in Niallia nealsonii

Class: Isoprenoid biosynthesis. Proteins placed by automatic annotation (unreviewed entries).

Sub-pathway: isopentenyl diphosphate from 1-deoxy-D-xylulose 5-phosphate
Step 1 of 6: 1-deoxy-D-xylulose-5-phosphate reductoisomerase (EC 1.1.1.267). Genes: dxr (CWS01_04230, A0A2N0Z617)
  2-C-methyl-D-erythritol 4-phosphate + NADP(+) = 1-deoxy-D-xylulose 5-phosphate + NADPH + H(+) [RHEA:13717]
Step 2 of 6: 2-C-methyl-D-erythritol 4-phosphate cytidylyltransferase (EC 2.7.7.60). Genes: ispD (CWS01_05985, A0A2N0Z4U7)
  2-C-methyl-D-erythritol 4-phosphate + CTP + H(+) = 4-CDP-2-C-methyl-D-erythritol + diphosphate [RHEA:13429]
Step 3 of 6: 4-(cytidine 5'-diphospho)-2-C-methyl-D-erythritol kinase (EC 2.7.1.148). Genes: ispE (CWS01_16970, A0A2N0YYY7)
  4-CDP-2-C-methyl-D-erythritol + ATP = 4-CDP-2-C-methyl-D-erythritol 2-phosphate + ADP + H(+) [RHEA:18437]
Step 4 of 6: 2-C-methyl-D-erythritol 2,4-cyclodiphosphate synthase (EC 4.6.1.12). Genes: ispF (CWS01_05990, A0A2N0Z4T3)
  4-CDP-2-C-methyl-D-erythritol 2-phosphate = 2-C-methyl-D-erythritol 2,4-cyclic diphosphate + CMP [RHEA:23864]
Step 5 of 6: (E)-4-hydroxy-3-methylbut-2-enyl-diphosphate synthase (flavodoxin) (EC 1.17.7.3). Genes: ispG (CWS01_19855, A0A2N0YXF2)
  (2E)-4-hydroxy-3-methylbut-2-enyl diphosphate + oxidized [flavodoxin] + H2O + 2 H(+) = 2-C-methyl-D-erythritol 2,4-cyclic diphosphate + reduced [flavodoxin] [RHEA:43604]
Step 6 of 6: 4-hydroxy-3-methylbut-2-enyl diphosphate reductase (EC 1.17.7.4). Genes: ispH (CWS01_19895, A0A2N0YXF1)
  dimethylallyl diphosphate + 2 oxidized [2Fe-2S]-[ferredoxin] + H2O = (2E)-4-hydroxy-3-methylbut-2-enyl diphosphate + 2 reduced [2Fe-2S]-[ferredoxin] + 2 H(+) [RHEA:24825]
  isopentenyl diphosphate + 2 oxidized [2Fe-2S]-[ferredoxin] + H2O = (2E)-4-hydroxy-3-methylbut-2-enyl diphosphate + 2 reduced [2Fe-2S]-[ferredoxin] + 2 H(+) [RHEA:24488]
